Organism: Affinibrenneria salicis. Proteins placed by automatic annotation (unreviewed entries).

Sub-pathway: L-seryl-tRNA(Sec) from L-serine and tRNA(Sec)
Step 1 of 1: serine--tRNA ligase (EC 6.1.1.11). Genes: serS (FJU30_07470, A0A5J5G2G2)
  tRNA(Sec) + L-serine + ATP = L-seryl-tRNA(Sec) + AMP + diphosphate + H(+) [RHEA:42580]
  tRNA(Ser) + L-serine + ATP = L-seryl-tRNA(Ser) + AMP + diphosphate + H(+) [RHEA:12292]

Pathway: selenocysteinyl-tRNA(Sec) biosynthesis (aminoacyl-trna biosynthesis) in Affinibrenneria salicis.
